Lipid metabolism > lipid trafficking > endoplasmic reticulum-plastid lipid transfer
Medicago truncatula, MapMan bin assignment (PLAZA 5.0)

Identifier: 5.8.2
Parent bin: Lipid metabolism > lipid trafficking
Child terms with annotated genes: Lipid metabolism > lipid trafficking > endoplasmic reticulum-plastid lipid transfer > phospholipid transverse translocation (18); Lipid metabolism > lipid trafficking > endoplasmic reticulum-plastid lipid transfer > TGD lipid importer complex (5); Lipid metabolism > lipid trafficking > endoplasmic reticulum-plastid lipid transfer > lipid trafficking cofactor (TGD4) (1); Lipid metabolism > lipid trafficking > endoplasmic reticulum-plastid lipid transfer > lipid trafficking cofactor (TGD5) (1); Lipid metabolism > lipid trafficking > endoplasmic reticulum-plastid lipid transfer > long-chain acyl-CoA synthetase (LACS9) (3)

Lipid metabolism > lipid trafficking > endoplasmic reticulum-plastid lipid transfer > phospholipid transverse translocation (18):
- Medtr6g006910
- Medtr8g062150
- Medtr8g069920
- Medtr2g090610
- Medtr3g037330
- Medtr4g112430
- Medtr0021s0360
- Medtr2g451450
- Medtr2g067760
- Medtr8g044210
- Medtr2g101400
- Medtr7g073480
- Medtr4g077510
- Medtr5g037210
- Medtr3g007240
- Medtr7g086110
- Medtr8g018290
- Medtr2g099690

Lipid metabolism > lipid trafficking > endoplasmic reticulum-plastid lipid transfer > TGD lipid importer complex (5):
- Medtr3g005100
- Medtr5g088340
- Medtr7g079540
- Medtr3g008040
- Medtr3g040090

Lipid metabolism > lipid trafficking > endoplasmic reticulum-plastid lipid transfer > lipid trafficking cofactor (TGD4) (1):
Medtr2g035830

Lipid metabolism > lipid trafficking > endoplasmic reticulum-plastid lipid transfer > lipid trafficking cofactor (TGD5) (1):
- Medtr3g102780

Lipid metabolism > lipid trafficking > endoplasmic reticulum-plastid lipid transfer > long-chain acyl-CoA synthetase (LACS9) (3):
Medtr1g030290, Medtr3g082660, Medtr3g087980
